Urate degradation in Oryzias latipes

Class: Purine metabolism. Proteins placed by automatic annotation (unreviewed entries).

Sub-pathway: (S)-allantoin from urate
Step 1 of 3: factor independent urate hydroxylase (EC 1.7.3.3). Genes: uox (H2LPC8)
  urate + O2 + H2O = 5-hydroxyisourate + H2O2 [RHEA:21368]
Step 3 of 3: 2-oxo-4-hydroxy-4-carboxy-5-ureidoimidazoline decarboxylase (EC 4.1.1.97). Genes: urad (H2LXZ1)
  5-hydroxy-2-oxo-4-ureido-2,5-dihydro-1H-imidazole-5-carboxylate + H(+) = (S)-allantoin + CO2 [RHEA:26301]
